Pathway: Spliceosome - Aphelocoma coerulescens (scrub jay)
KEGG pathway acoe03040
Organism: Aphelocoma coerulescens (scrub jay) (Eukaryotes > Animals > Birds > Passeriformes)
Derived from the reference map by orthology, which does not show that the pathway is active here.
Only part of this genome's gene assignments is listed here.
Class: Genetic Information Processing > Transcription

After transcription, eukaryotic mRNA precursors contain protein-coding exons and noncoding introns. In the following splicing, introns are excised and exons are joined by a macromolecular complex, the spliceosome. The standard spliceosome is made up of five small nuclear ribonucleoproteins (snRNPs), U1, U2, U4, U5, and U6 snRNPs, and several spliceosome-associated proteins (SAPs). Spliceosomes are not a simple stable complex, but a dynamic family of particles that assemble on the mRNA precursor and help fold it into a conformation that allows transesterification to proceed. Various spliceosome forms (e.g. A-, B- and C-complexes) have been identified.

Genes:
* HSPA8 (138098198): heat shock 70kDa protein 1/6/8 [K03283]
* SNW1 (138111731): SNW domain-containing protein 1 [K06063]
* PPIE (138122009): peptidyl-prolyl isomerase E (cyclophilin E) [K09564; EC 5.2.1.8]
* PPIH (138121445): peptidyl-prolyl isomerase H (cyclophilin H) [K09567; EC 5.2.1.8]
* PRPF19 (138111078): pre-mRNA-processing factor 19 [K10599; EC 2.3.2.27]
* SNRPB (138121228): small nuclear ribonucleoprotein B and B' [K11086]
* SNRPD1 (138106636): small nuclear ribonucleoprotein D1 [K11087]
* SNRPD3 (138119337): small nuclear ribonucleoprotein D3 [K11088]
* SNRPA (138102225): U1 small nuclear ribonucleoprotein A [K11091]
* SNRPA1 (138116262): U2 small nuclear ribonucleoprotein A' [K11092]
* SNRPB2 (138107607): U2 small nuclear ribonucleoprotein B'' [K11094]
* SNRPC (138098924): U1 small nuclear ribonucleoprotein C [K11095]
* 138101440: small nuclear ribonucleoprotein Sm D2 [K11096]
* SNRPE (138098844): small nuclear ribonucleoprotein E [K11097]
* SNRPF (138104682): small nuclear ribonucleoprotein F [K11098]
* SART1 (138102245): U4/U6.U5 tri-snRNP-associated protein 1 [K11984]
* LSM2 (138100759): U6 snRNA-associated Sm-like protein LSm2 [K12621]
* LSM3 (138117598): U6 snRNA-associated Sm-like protein LSm3 [K12622]
* LSM4 (138099832): U6 snRNA-associated Sm-like protein LSm4 [K12623]
* LSM5 (138103706): U6 snRNA-associated Sm-like protein LSm5 [K12624]
* LSM6 (138109458): U6 snRNA-associated Sm-like protein LSm6 [K12625]
* LSM8 (138099530): U6 snRNA-associated Sm-like protein LSm8 [K12627]
* PRPF4 (138119845): U4/U6 small nuclear ribonucleoprotein PRP4 [K12662]
* PPIL1 (138098829): peptidyl-prolyl cis-trans isomerase-like 1 [K12733; EC 5.2.1.8]
* HNRNPA1 (138100058): heterogeneous nuclear ribonucleoprotein A1/A3 [K12741]
* HNRNPA3 (138112936): heterogeneous nuclear ribonucleoprotein A1/A3 [K12741]
* DDX46 (138117991): ATP-dependent RNA helicase DDX46/PRP5 [K12811; EC 5.6.2.7]
* DDX39B (138100751): ATP-dependent RNA helicase UAP56/SUB2 [K12812; EC 5.6.2.7]
* DHX16 (138100739): pre-mRNA-splicing factor ATP-dependent RNA helicase DHX16 [K12813; EC 5.6.2.6]
* DHX38 (138116880): pre-mRNA-splicing factor ATP-dependent RNA helicase DHX38/PRP16 [K12815; EC 5.6.2.6]
* CDC40 (138108392): pre-mRNA-processing factor 17 [K12816]
* PRPF18 (138121512): pre-mRNA-splicing factor 18 [K12817]
* DHX8 (138099152): ATP-dependent RNA helicase DHX8/PRP22 [K12818; EC 5.6.2.6]
* SLU7 (138118009): pre-mRNA-processing factor SLU7 [K12819]
* DHX15 (138109927): pre-mRNA-splicing factor ATP-dependent RNA helicase DHX15/PRP43 [K12820; EC 5.6.2.6]
* PRPF40A (138113251): pre-mRNA-processing factor 40 [K12821]
* RBM25 (138111535): RNA-binding protein 25 [K12822]
* DDX5 (138120292): ATP-dependent RNA helicase DDX5/DBP2 [K12823; EC 5.6.2.7]
* TCERG1 (138118430): transcription elongation regulator 1 [K12824]
* SF3A1 (138119077): splicing factor 3A subunit 1 [K12825]
* SF3A2 (138099645): splicing factor 3A subunit 2 [K12826]
* SF3A3 (138122026): splicing factor 3A subunit 3 [K12827]
* SF3B1 (138113585): splicing factor 3B subunit 1 [K12828]
* SF3B3 (138117179): splicing factor 3B subunit 3 [K12830]
* SF3B4 (138098645): splicing factor 3B subunit 4 [K12831]
* SF3B5 (138107247): splicing factor 3B subunit 5 [K12832]
* SF3B6 (138108701): pre-mRNA branch site protein p14 [K12833]
* PHF5A (138104006): PHD finger-like domain-containing protein 5A [K12834]
* DDX42 (138099483): ATP-dependent RNA helicase DDX42 [K12835; EC 5.6.2.7]
* U2AF1 (138113148): splicing factor U2AF 35 kDa subunit [K12836]
* U2AF2 (138101292): splicing factor U2AF 65 kDa subunit [K12837]
* PUF60 (138105547): poly(U)-binding-splicing factor PUF60 [K12838]
* SMNDC1 (138112621): survival of motor neuron-related-splicing factor 30 [K12839]
* RBM17 (138121171): splicing factor 45 [K12840]
* CHERP (138099585): calcium homeostasis endoplasmic reticulum protein [K12841]
* U2SURP (138114975): U2-associated protein SR140 [K12842]
* PRPF3 (138098423): U4/U6 small nuclear ribonucleoprotein PRP3 [K12843]
* PRPF31 (138101093): U4/U6 small nuclear ribonucleoprotein PRP31 [K12844]
* SNU13 (138104470): U4/U6 small nuclear ribonucleoprotein SNU13 [K12845]
* SNRNP27 (138121644): U4/U6.U5 tri-snRNP-associated protein 3 [K12846]
* USP39 (138121738): U4/U6.U5 tri-snRNP-associated protein 2 [K12847]
* ZMAT2 (138118316): U4/U6.U5 tri-snRNP component SNU23 [K12848]
* PRPF38A (138114217): pre-mRNA-splicing factor 38A [K12849]
* PRPF38B (138113760): pre-mRNA-splicing factor 38B [K12850]
* EFTUD2 (138099312): 116 kDa U5 small nuclear ribonucleoprotein component [K12852]
* SNRNP200 (138121633): pre-mRNA-splicing helicase BRR2 [K12854; EC 5.6.2.6]
* PRPF6 (138121001): pre-mRNA-processing factor 6 [K12855]
* PRPF8 (138120399): pre-mRNA-processing factor 8 [K12856]
* SNRNP40 (138098121): Prp8 binding protein [K12857]
* DDX23 (138100078): ATP-dependent RNA helicase DDX23/PRP28 [K12858; EC 5.6.2.7]
* TXNL4A (138106756): U5 snRNP protein, DIM1 family [K12859]
* CDC5L (138108729): pre-mRNA-splicing factor CDC5/CEF1 [K12860]
* BCAS2 (138098825): pre-mRNA-splicing factor SPF27 [K12861]
* PLRG1 (138109691): pleiotropic regulator 1 [K12862]
* CWC15 (138110371): protein CWC15 [K12863]
* CTNNBL1 (138120896): beta-catenin-like protein 1 [K12864]
* PQBP1 (138100343): polyglutamine-binding protein 1 [K12865]
* WBP11 (138103209): WW domain-binding protein 11 [K12866]
* XAB2 (138100216): pre-mRNA-splicing factor SYF1 [K12867]
* SYF2 (138121854): pre-mRNA-splicing factor SYF2 [K12868]
* CRNKL1 (138107500): crooked neck [K12869]
* ISY1 (138117571): pre-mRNA-splicing factor ISY1 [K12870]
* CCDC12 (138106133): coiled-coil domain-containing protein 12 [K12871]
* RBM22 (138118170): pre-mRNA-splicing factor RBM22/SLT11 [K12872]
* BUD31 (138118822): bud site selection protein 31 [K12873]
* AQR (138111617): intron-binding protein aquarius [K12874]
* RBM8A (138098729): RNA-binding protein 8A [K12876]
* MAGOH (138114229): protein mago nashi [K12877]
* THOC1 (138105025): THO complex subunit 1 [K12878]
* THOC2 (138110440): THO complex subunit 2 [K12879]
* THOC3 (138118082): THO complex subunit 3 [K12880]
* ALYREF (138120111): THO complex subunit 4 [K12881]
* NCBP1 (138103400): nuclear cap-binding protein subunit 1 [K12882]
* 138110516: nuclear cap-binding protein subunit 2 [K12883]
* NCBP2 (138114677): nuclear cap-binding protein subunit 2 [K12883]
* 138100728: heterogeneous nuclear ribonucleoprotein C1/C2 [K12884]
* RBMX (138110276): heterogeneous nuclear ribonucleoprotein G [K12885]
* 138102704: heterogeneous nuclear ribonucleoprotein K [K12886]
* HNRNPK (138102980): heterogeneous nuclear ribonucleoprotein K [K12886]
* HNRNPM (138099852): heterogeneous nuclear ribonucleoprotein M [K12887]
* HNRNPU (138107975): heterogeneous nuclear ribonucleoprotein U [K12888]
* SRSF1 (138120504): serine/arginine-rich splicing factor 1 [K12890]
* SRSF2 (138120146): serine/arginine-rich splicing factor 2/8 [K12891]
* SRSF5 (138111557): serine/arginine-rich splicing factor 4/5/6 [K12893]
* 138111573: serine/arginine-rich splicing factor 4/5/6 [K12893]
* SRSF6 (138120870): serine/arginine-rich splicing factor 4/5/6 [K12893]
* SRSF4 (138122041): serine/arginine-rich splicing factor 4/5/6 [K12893]
* TRA2A (138106479): transformer-2 protein [K12897]
* TRA2B (138114984): transformer-2 protein [K12897]
* EIF4A3 (138107656): ATP-dependent RNA helicase [K13025; EC 5.6.2.7]
* SF1 (138100321): splicing factor 1 [K13095]
* FUS (138101149): RNA-binding protein FUS [K13098]
* GPKOW (138100341): G patch domain and KOW motifs-containing protein [K13101]
* BUD13 (138098346): pre-mRNA-splicing factor CWC26 [K13106]
* RBMX2 (138110631): RNA-binding motif protein, X-linked 2 [K13107]
* SNIP1 (138098111): smad nuclear-interacting protein 1 [K13108]
* THOC5 (138119154): THO complex subunit 5 [K13174]
* THOC6 (138101188): THO complex subunit 6 [K13175]
* THOC7 (138117727): THO complex subunit 7 [K13176]
* CASC3 (138099331): protein CASC3 [K14323]
* CWC25 (138099447): pre-mRNA-splicing factor CWC25 [K28450]
* YJU2 (138099853): splicing factor YJU2 [K28527]
